# RNA processing > RNA modification > tRNA methylation > TRM7-TRM732/TRM734 tRNA cytidine/guanosine-methyltransferase complex > component TRM7

Organism: Erigeron canadensis
Source: MapMan bin assignment (PLAZA 5.0)

Genes assigned to this bin (1):
- ECA236G3070

Identifier: 16.5.7.2.1
Parent bin: RNA processing > RNA modification > tRNA methylation > TRM7-TRM732/TRM734 tRNA cytidine/guanosine-methyltransferase complex
